Ubiquinone and other terpenoid-quinone biosynthesis - Arcanobacterium pinnipediorum
KEGG pathway apii00130
Organism: Arcanobacterium pinnipediorum (Prokaryotes > Bacteria > Actinomycetota > Arcanobacterium)
Genes are placed on KEGG's reference pathway by orthology. The organism may not use every step.
Class: Metabolism > Metabolism of cofactors and vitamins

Ubiquinone (UQ), also called coenzyme Q, and plastoquinone (PQ) are electron carriers in oxidative phosphorylation and photosynthesis, respectively. The quinoid nucleus of ubiquinone is derived from the shikimate pathway; 4-hydroxybenzoate is directly formed from chorismate in bacteria, while it can be formed from either chorismate or tyrosine in yeast. The following biosynthesis of terpenoid moiety involves reactions of prenylation, decarboxylation, and three hydroxylations alternating with three methylations. The order of these reactions are somewhat different between bacteria and yeast. Phylloquinone (vitamin K1), menaquinone (vitamin K2), and tocopherol (vitamin E) are fat-soluble vitamins. Phylloquinone is a compound present in all photosynthetic plants serving as a cofactor for photosystem I-mediated electron transport. Menaquinone is an obligatory component of the electron-transfer pathway in bacteria.

## Reactions
- (1R,6R)-6-Hydroxy-2-succinylcyclohexa-2,4-diene-1-carboxylate => 2-Succinylbenzoate. 2-Succinylbenzoate + H2O <=> (1R,6R)-6-Hydroxy-2-succinylcyclohexa-2,4-diene-1-carboxylate (R04031, EC 4.2.1.113). Catalysed by o-succinylbenzoate synthase: NG665_01220.
- 2-Succinylbenzoyl-CoA <=> 1,4-Dihydroxy-2-naphthoyl-CoA. 2-Succinylbenzoyl-CoA <=> 1,4-Dihydroxy-2-naphthoyl-CoA + H2O (R07263, EC 4.1.3.36). Catalysed by naphthoate synthase: NG665_01215.
- 2-Methoxy-6-all-trans-polyprenyl-1,4-benzoquinol => 5-Methoxy-2-methyl-3-(all-trans-polyprenyl)benzene-1,4-diol. S-Adenosyl-L-methionine + 2-Methoxy-6-all-trans-polyprenyl-1,4-benzoquinol <=> S-Adenosyl-L-homocysteine + 5-Methoxy-2-methyl-3-(all-trans-polyprenyl)benzene-1,4-diol (R09737, EC 2.1.1.201). Catalysed by demethylmenaquinone methyltransferase / 2-methoxy-6-polyprenyl-1,4-benzoquinol methylase: NG665_01240.
- 1,4-Dihydroxy-2-naphthoate + all-trans-Polyprenyl diphosphate => Demethylmenaquinol. all-trans-Polyprenyl diphosphate + 1,4-Dihydroxy-2-naphthoate <=> Demethylmenaquinol + Diphosphate + CO2 (R10757, EC 2.5.1.74). Catalysed by 1,4-dihydroxy-2-naphthoate polyprenyltransferase: NG665_01205.
- Demethylmenaquinol => Menaquinol. Demethylmenaquinol + S-Adenosyl-L-methionine <=> Menaquinol + S-Adenosyl-L-homocysteine (R09736, EC 2.1.1.163). Catalysed by demethylmenaquinone methyltransferase / 2-methoxy-6-polyprenyl-1,4-benzoquinol methylase: NG665_01240.
- 2-Polyprenyl-6-methoxy-1,4-benzoquinone + S-Adenosyl-L-methionine <=> 2-Polyprenyl-3-methyl-6-methoxy-1,4-benzoquinone + S-Adenosyl-L-homocysteine (R08774). Catalysed by demethylmenaquinone methyltransferase / 2-methoxy-6-polyprenyl-1,4-benzoquinol methylase: NG665_01240.
